# Xanthomonas translucens pv. undulosa P3

Carbohydrate-active enzymes of this genome, by CAZy family (locus or protein name [GenBank protein]).
Taxonomy ID: 487909
Lineage: cellular organisms; Bacteria; Pseudomonadati; Pseudomonadota; Gammaproteobacteria; Lysobacterales; Lysobacteraceae; Xanthomonas; Xanthomonas translucens group; Xanthomonas translucens
Glycoside Hydrolases (GH) in 76 proteins; GlycosylTransferases (GT) in 45 proteins; Polysaccharide Lyases (PL) in 1 proteins; Carbohydrate Esterases (CE) in 4 proteins; Carbohydrate-Binding Modules (CBM) in 16 proteins

GH2
  F0H33_14070 [QEN94367.1]
  F0H33_06030 [QEN95432.1]
  F0H33_16190 [QEN94698.1]
  F0H33_14080 [QEN94369.1]
GH3
  F0H33_19845 [QEN95296.1]
  F0H33_08235 [QEN93366.1]
  F0H33_14075 [QEN94368.1]
  F0H33_02150 [QEN92337.1]
  F0H33_07640 [QEN93261.1]
  F0H33_05865 (NagZ) [QEN92958.1]
GH4
  F0H33_02035 [QEN95369.1]
GH5
  F0H33_00785 [QEN92109.1]
  F0H33_00780 [QEN92108.1]
  F0H33_00775 [QEN92107.1]
GH5+CBM2
  F0H33_17780 [QEN94972.1]
GH9
  F0H33_07250 [QEN95451.1]
GH10
  F0H33_19780 [QEN95286.1]
  F0H33_19790 [QEN95287.1]
GH13
  F0H33_15940 [QEN94658.1]
  F0H33_02885 (TreY) [QEN92459.1]
  F0H33_02605 (TreS) [QEN92414.1]
GH15
  F0H33_19280 [QEN95208.1]
  F0H33_14810 [QEN94474.1]
GH18
  F0H33_14060 [QEN94365.1]
GH20
  F0H33_14065 [QEN94366.1]
GH23
  F0H33_17795 [QEN94975.1]
  F0H33_16140 [QEN94691.1]
  F0H33_12075 [QEN94032.1]
GH23+CBM50
  F0H33_06740 [QEN93114.1]
  F0H33_04305 [QEN92699.1]
GH28
  F0H33_07365 [QEN93222.1]
  F0H33_03115 [QEN92501.1]
GH29
  F0H33_14055 [QEN94364.1]
  F0H33_05765 [QEN92939.1]
GH30
  F0H33_17870 [QEN94983.1]
  F0H33_06025 [QEN92987.1]
GH31
  F0H33_09475 [QEN95493.1]
GH33
  F0H33_14460 [QEN94421.1]
GH35
  F0H33_14100 [QEN94373.1]
GH37
  F0H33_17790 (TreA) [QEN94974.1]
GH42
  F0H33_17865 [QEN94982.1]
GH43
  F0H33_19760 [QEN95282.1]
GH43+CBM91
  F0H33_00370 [QEN92045.1]
  F0H33_19850 [QEN95297.1]
GH51
  F0H33_05680 [QEN95429.1]
GH67
  F0H33_19865 [QEN95299.1]
GH73
  F0H33_10660 (FlgJ) [QEN93784.1]
GH77
  F0H33_02890 (MalQ) [QEN92460.1]
GH89
  F0H33_16185 [QEN95600.1]
GH92
  F0H33_14095 [QEN94372.1]
  F0H33_02595 (fragment) [QEN92412.1]
GH94
  F0H33_19625 [QEN95266.1]
GH97
  F0H33_05655 [QEN92919.1]
GH98+CBM35
  F0H33_03315 [QEN92537.1]
GH103
  F0H33_00715 [QEN92102.1]
  F0H33_03120 (MltB) [QEN92502.1]
  F0H33_07740 [QEN95460.1]
GH108
  F0H33_11855 [QEN93995.1]
GH113
  F0H33_16675 [QEN95609.1]
GH121
  F0H33_07180 [QEN93190.1]
GH125
  F0H33_14090 [QEN94371.1]
GH127
  F0H33_13135 [QEN94207.1]
GH144
  F0H33_08965 [QEN93490.1]
GH146
  F0H33_07200 [QEN93192.1]
  F0H33_05650 [QEN92918.1]
GH186
  F0H33_19975 [QEN95320.1]
GHnc
  F0H33_05600 [QEN92909.1]
  F0H33_04510 (MltG) [QEN92734.1]
  F0H33_03125 [QEN92503.1]
GHnc+GH13
  F0H33_02600 [QEN92413.1]
GT1
  F0H33_01850 [QEN92287.1]
GT2
  F0H33_17625 [QEN94948.1]
  F0H33_04455 [QEN92723.1]
  F0H33_02925 (MdoH) [QEN92465.1]
  F0H33_16695 [QEN94785.1]
  F0H33_16685 [QEN94783.1]
  F0H33_19325 [QEN95216.1]
  F0H33_10370 [QEN93731.1]
  F0H33_13825 [QEN94328.1]
  F0H33_02515 [QEN92401.1]
  F0H33_19525 [QEN95249.1]
  F0H33_17690 [QEN94959.1]
  F0H33_17075 [QEN94851.1]
  F0H33_04820 [QEN92781.1]
GT2+GT2
  F0H33_17070 [QEN94850.1]
  F0H33_10770 [QEN93805.1]
GT2+GTnc
  F0H33_04950 [QEN92806.1]
GT4
  F0H33_08000 [QEN93325.1]
  F0H33_04180 [QEN92682.1]
  F0H33_15810 [QEN94635.1]
  F0H33_10335 [QEN93724.1]
  F0H33_10330 [QEN93723.1]
GT5
  F0H33_02905 (GlgA) [QEN92462.1]
GT9
  F0H33_04350 [QEN92705.1]
GT19
  F0H33_12665 (LpxB) [QEN95534.1]
GT20
  F0H33_19640 [QEN95268.1]
  F0H33_14815 (OtsA) [QEN94475.1]
GT26
  F0H33_08025 [QEN93330.1]
GT28
  F0H33_16415 (MurG) [QEN94736.1]
GT30
  F0H33_15795 [QEN94632.1]
GT41
  F0H33_03660 [QEN92595.1]
GT51
  F0H33_13830 (MtgA) [QEN94329.1]
  F0H33_15505 [QEN94582.1]
  F0H33_04675 (PbpC) [QEN92761.1]
  F0H33_04955 (MrcB) [QEN92807.1]
GT70
  F0H33_08015 (fragment) [QEN93328.1]
GT94
  F0H33_08005 [QEN93326.1]
GT119
  F0H33_16420 (FtsW) [QEN94737.1]
  F0H33_03105 (RodA) [QEN92499.1]
GT121
  F0H33_02510 [QEN92400.1]
  F0H33_15805 [QEN94634.1]
GT138
  F0H33_12945 [QEN94177.1]
GTnc
  F0H33_02505 [QEN92399.1]
  F0H33_16725 [QEN94790.1]
PL4
  F0H33_16015 [QEN94671.1]
CE8
  F0H33_07370 [QEN95452.1]
CE9
  F0H33_16155 (NagA) [QEN94693.1]
CE11
  F0H33_16385 [QEN94730.1]
CE20
  F0H33_19860 [QEN95679.1]
CBM13+CBM13
  F0H33_05085 [QEN95411.1]
CBM32
  F0H33_08985 [QEN95481.1]
CBM48+GH13
  F0H33_02900 [QEN92461.1]
  F0H33_02610 (GlgB) [QEN92415.1]
  F0H33_02875 (GlgX) [QEN92458.1]
  F0H33_02895 (TreZ) [QEN95381.1]
  F0H33_11220 (GlgX) [QEN93884.1]
CBM50
  F0H33_02480 [QEN92394.1]
  F0H33_02285 [QEN92359.1]
  F0H33_11315 [QEN93899.1]